AGORA2 Bacteroides xylanisolvens ERR1022297: Butanoate metabolism
Organism: Bacteroides xylanisolvens ERR1022297
4 reactions and 6 genes.

1. acyl-CoA dehydrogenase (butanoyl-CoA) (ACOAD1), EC 1.3.8.1
   crotonoyl-CoA(4-) + H+ + NADH ⇌ Butanoyl-CoA + NAD+  (cytosol)
   Genes: ERR1022297.contigs.RAST.CDS.1144
   MetaNetX MNXR410

2. Phosphate butyryltransferase (EC 2.3.1.19) (PBUTT)
   Butanoyl-CoA + phosphate ⇌ Butanoyl phosphate + CoA  (cytosol)
   Genes: ERR1022297.contigs.RAST.CDS.5316
   MetaNetX MNXR5821

3. Butyrate kinase, reversible (BUTKr), EC 2.7.2.7
   ATP + Butyrate ⇌ ADP + Butanoyl phosphate  (cytosol)
   Genes: ERR1022297.contigs.RAST.CDS.5317
   MetaNetX MNXR6040

4. acetoin dehydrogenase complex (ACTNDH), EC 2.3.1.190
   (R)-Acetoin + CoA + NAD+ ⇌ Acetaldehyde + Acetyl-CoA + H+ + NADH  (cytosol)
   Genes: ERR1022297.contigs.RAST.CDS.5046 and ERR1022297.contigs.RAST.CDS.5043 and ERR1022297.contigs.RAST.CDS.5045 and ERR1022297.contigs.RAST.CDS.5046
   MetaNetX MNXR9077